Aminoacyl-tRNA synthetases in Aciduliprofundum boonei T469

Genome GCF_000025665.1 (Thermoplasmatota); 18 of 26 orthologous groups present.

- AlaS, Alanyl-tRNA synthetase (COG0013; EC 6.1.1.7): ABOO_RS07305 (WP_008084030.1, 882 aa)
- AsnS, Aspartyl/asparaginyl-tRNA synthetase (COG0017; EC 6.1.1.22): ABOO_RS02345 (WP_008082617.1, 428 aa), ABOO_RS04250 (WP_008082003.1, 430 aa)
- ArgS, Arginyl-tRNA synthetase (COG0018; EC 6.1.1.19): ABOO_RS02820 (WP_008082055.1, 550 aa)
- CysS, Cysteinyl-tRNA synthetase (COG0215; EC 6.1.1.16): ABOO_RS02165 (WP_008082705.1, 455 aa)
- GRS1, Glycyl-tRNA synthetase (COG0423; EC 6.1.1.14): ABOO_RS03670 (WP_008081956.1, 557 aa)
- HisS, Histidyl-tRNA synthetase (COG0124; EC 6.1.1.21): ABOO_RS00290 (WP_008085387.1, 415 aa)
- IleS, Isoleucyl-tRNA synthetase (COG0060; EC 6.1.1.5): ABOO_RS00805 (WP_012997052.1, 1024 aa)
- LeuS, Leucyl-tRNA synthetase (COG0495; EC 6.1.1.4): ABOO_RS07420 (WP_008084047.1, 939 aa)
- LysU, Lysyl-tRNA synthetase (class II) (COG1190; EC 6.1.1.6): ABOO_RS03100 (WP_008081929.1, 480 aa)
- MetG, Methionyl-tRNA synthetase (COG0143; EC 6.1.1.10): ABOO_RS00495 (WP_008085136.1, 734 aa)
- PheS, Phenylalanyl-tRNA synthetase alpha subunit (COG0016; EC 6.1.1.20): ABOO_RS00960 (WP_012997065.1, 486 aa)
- PheT, Phenylalanyl-tRNA synthetase beta subunit (COG0072; EC 6.1.1.20): ABOO_RS03995 (WP_008081992.1, 535 aa)
- ProS, Prolyl-tRNA synthetase (COG0442; EC 6.1.1.15): ABOO_RS03645 (WP_008082032.1, 465 aa)
- SerS, Seryl-tRNA synthetase (COG0172; EC 6.1.1.11): ABOO_RS01760 (WP_008084480.1, 442 aa)
- TrpS, Tryptophanyl-tRNA synthetase (COG0180; EC 6.1.1.2): ABOO_RS07195 (WP_008084068.1, 435 aa)
- TyrS, Tyrosyl-tRNA synthetase (COG0162; EC 6.1.1.1): ABOO_RS00225 (WP_008085428.1, 338 aa)
- ThrS, Threonyl-tRNA synthetase (COG0441; EC 6.1.1.3): ABOO_RS06590 (WP_008083937.1, 612 aa)
- ValS, Valyl-tRNA synthetase (COG0525; EC 6.1.1.9): ABOO_RS04255 (WP_008082614.1, 1007 aa), ABOO_RS05950 (WP_008085600.1, 858 aa)
Not found in this genome: AspS (COG0173), GatA (COG0154), GatB (COG0064), GatC (COG0721), GlyS (COG0751), GlyQ (COG0752), LysS (COG1384), SepRS (COG2024)
